Thiamine diphosphate biosynthesis in Pseudolactococcus piscium

Class: Cofactor biosynthesis. Proteins placed by automatic annotation (unreviewed entries).

Member: tRNA uracil 4-sulfurtransferase (EC 2.8.1.4). Genes: thiI (RU86_GL001998, A0A2A5S297)
  [ThiI sulfur-carrier protein]-S-sulfanyl-L-cysteine + a uridine in tRNA + 2 reduced [2Fe-2S]-[ferredoxin] + ATP + H(+) = [ThiI sulfur-carrier protein]-L-cysteine + a 4-thiouridine in tRNA + 2 oxidized [2Fe-2S]-[ferredoxin] + AMP + diphosphate [RHEA:24176]
  [ThiS sulfur-carrier protein]-C-terminal Gly-Gly-AMP + S-sulfanyl-L-cysteinyl-[cysteine desulfurase] + AH2 = [ThiS sulfur-carrier protein]-C-terminal-Gly-aminoethanethioate + L-cysteinyl-[cysteine desulfurase] + A + AMP + 2 H(+) [RHEA:43340]
